5-methoxycarbonylmethyl-2-thiouridine-tRNA biosynthesis in Nakaseomyces glabratus CBS 138

Class: tRNA modification. Proteins placed by automatic annotation (unreviewed entries).

Member: tRNA carboxymethyluridine synthase (EC 2.3.1.311). Genes: CAGL0M06369g (Q6FJH0)
  uridine(34) in tRNA + acetyl-CoA + S-adenosyl-L-methionine + H2O = 5-(carboxymethyl)uridine(34) in tRNA + 5'-deoxyadenosine + L-methionine + CoA + 2 H(+) [RHEA:61020]
Other members. Genes: CAGL0M13431g (Q6FIL7), CAGL0K00957g (Q6FNC8), CAGL0H05863g (Q6FRU3), CAGL0H05093g (Q6FRX7)
